One subsystem of EMBL GEMs Robiginitomaculum antarcticum DSM 21748, a genome-scale metabolic model of Robiginitomaculum antarcticum DSM 21748: 9 reactions and 7 genes.
The model file names no subsystems; reactions are grouped by the subsystem or pathway that their identifiers have in BiGG, VMH, KEGG or MetaCyc, so a group may be only a fragment of its pathway.

1. Acetate kinase, EC 2.7.2.15
   Acetate + ATP ⇌ Acetyl phosphate + ADP  (cytosol)
   Genes: WP_017931600.1

2. Acetyl-CoA synthetase, EC 6.2.1.1
   Acetate + ATP + CoA → Acetyl-CoA + AMP + Diphosphate  (cytosol)
   Genes: WP_017932502.1

3. Aldose reductase (acetol)
   Acetol + H+ + NADPH → (S)-Propane-1,2-diol + NADP+  (cytosol)

4. D-Lactaldehyde NAD+ oxidoreductase (glutathione-formylating)
   Reduced glutathione + D-Lactaldehyde + NAD+ ⇌ H+ + (R)-S-Lactoylglutathione + NADH  (cytosol)
   Genes: WP_017930377.1

5. D-lactate dehydrogenase, EC 1.1.1.28
   D-Lactate + NAD+ ⇌ H+ + NADH + Pyruvate  (cytosol)

6. Pyruvate flavodoxin oxidoreductase, EC 1.2.7.-, 1.2.7.1
   CoA + H+ + Pyruvate + Flavodoxin (oxidized) - obsolete → Acetyl-CoA + CO2 + Flavodoxin (reduced) - obsolete  (cytosol)
   Genes: WP_017931878.1 and WP_083898987.1

7. Oxaloacetate decarboxylase, EC 4.1.1.3
   H+ + Oxaloacetate → CO2 + Pyruvate  (cytosol)
   Genes: WP_017931120.1

8. Alcohol dehydrogenase  reverse rxn  acetaldehyde   ethanol, EC 1.1.1.71
   Acetaldehyde + H+ + NADH → Ethanol + NAD+  (cytosol)
   Genes: WP_017931895.1

9. Alcohol dehydrogenase (ethanol), EC 1.1.1.71
   Ethanol + NAD+ ⇌ Acetaldehyde + H+ + NADH  (cytosol)
   Genes: WP_017930377.1 or WP_017931895.1

Genes: WP_017931600.1, WP_017932502.1, WP_017931895.1, WP_017930377.1, WP_017931120.1, WP_017931878.1, WP_083898987.1

Subsystem: Pyruvate metabolism